One subsystem of EMBL GEMs Pedobacter steynii DX4, a genome-scale metabolic model of Pedobacter steynii DX4: 19 reactions and 24 genes.
The model file names no subsystems; reactions are grouped by the subsystem or pathway that their identifiers have in BiGG, VMH, KEGG or MetaCyc, so a group may be only a fragment of its pathway.

1. 3-deoxy-D-arabino-heptulosonate 7-phosphate synthetase, EC 2.5.1.54
   D-Erythrose 4-phosphate + H2O + Phosphoenolpyruvate => 2-Dehydro-3-deoxy-D-arabino-heptonate 7-phosphate + Phosphate  (cytosol)
   Genes: WP_069377678.1

2. 3-dehydroquinate synthase, EC 4.2.3.4
   2-Dehydro-3-deoxy-D-arabino-heptonate 7-phosphate => 3-Dehydroquinate + Phosphate  (cytosol)
   Genes: WP_069377677.1

3. 3-dehydroquinate dehydratase, irreversible, EC 4.2.1.10
   3-Dehydroquinate => 3-Dehydroshikimate + H2O  (cytosol)
   Genes: WP_069381563.1

4. Shikimate dehydrogenase, EC 1.1.1.282
   3-Dehydroshikimate + H+ + NADPH <=> NADP+ + Shikimate  (cytosol)
   Genes: WP_069378463.1

5. Shikimate kinase, EC 2.7.1.71
   ATP + Shikimate => ADP + H+ + Shikimate 5-phosphate  (cytosol)
   Genes: WP_069378801.1

6. 3-phosphoshikimate 1-carboxyvinyltransferase, EC 2.5.1.19
   Phosphoenolpyruvate + Shikimate 5-phosphate <=> 5-O-(1-Carboxyvinyl)-3-phosphoshikimate + Phosphate  (cytosol)
   Genes: WP_069377679.1

7. Chorismate synthase, EC 4.2.3.5
   5-O-(1-Carboxyvinyl)-3-phosphoshikimate => Chorismate + Phosphate  (cytosol)
   Genes: WP_069377680.1

8. Anthranilate synthase, EC 4.1.3.27
   Chorismate + L-Glutamine => Anthranilate + L-Glutamate + H+ + Pyruvate  (cytosol)
   Genes: WP_069377710.1 or WP_069378445.1 or WP_069380305.1 or (WP_069378445.1 and WP_069382317.1)

9. Anthranilate phosphoribosyltransferase, EC 2.4.2.18
   Anthranilate + 5-Phospho-alpha-D-ribose 1-diphosphate => Diphosphate + N-(5-Phospho-D-ribosyl)anthranilate  (cytosol)
   Genes: WP_069378445.1 or WP_069380305.1

10. Phosphoribosylanthranilate isomerase (irreversible), EC 5.3.1.24
   N-(5-Phospho-D-ribosyl)anthranilate => 1-(2-Carboxyphenylamino)-1-deoxy-D-ribulose 5-phosphate  (cytosol)
   Genes: WP_069380306.1

11. Indole-3-glycerol-phosphate synthase, EC 4.1.1.48
   1-(2-Carboxyphenylamino)-1-deoxy-D-ribulose 5-phosphate + H+ => C'-(3-Indolyl)-glycerol 3-phosphate + CO2 + H2O  (cytosol)
   Genes: WP_069378446.1

12. Tryptophan synthase (indoleglycerol phosphate), EC 4.2.1.20
   C'-(3-Indolyl)-glycerol 3-phosphate + L-Serine => Glyceraldehyde 3-phosphate + H2O + L-Tryptophan  (cytosol)
   Genes: WP_069380308.1 or (WP_069380307.1 and WP_069380308.1)

13. Tryptophan synthase (indoleglycerol phosphate), EC 4.2.1.20
   C'-(3-Indolyl)-glycerol 3-phosphate => Glyceraldehyde 3-phosphate + Indole  (cytosol)
   Genes: WP_069380308.1

14. Tryptophan synthase (indole), EC 4.2.1.20
   Indole + L-Serine => H2O + L-Tryptophan  (cytosol)
   Genes: WP_069380307.1

15. Phenylalanine transaminase, EC 2.6.1.9
   2-Oxoglutarate + L-Phenylalanine <=> L-Glutamate + Phenylpyruvate  (cytosol)
   Genes: WP_069379012.1 or WP_069381085.1 or WP_069381943.1 or WP_069382521.1 or WP_083252004.1 or WP_083252118.1

16. Tyrosine transaminase, EC 2.6.1.1, 2.6.1.5, 2.6.1.57
   2-Oxoglutarate + L-Tyrosine <=> 3-(4-Hydroxyphenyl)pyruvate + L-Glutamate  (cytosol)
   Genes: WP_069381085.1 or WP_069381943.1 or WP_069382521.1 or WP_083252004.1 or WP_083252118.1

17. Chorismate mutase, EC 5.4.99.5
   Chorismate => Prephenate  (cytosol)
   Genes: WP_069377678.1 or WP_069380360.1 or WP_069381584.1 or WP_069382237.1

18. Prephenate dehydrogenase, EC 1.3.1.12
   NAD+ + Prephenate => 3-(4-Hydroxyphenyl)pyruvate + CO2 + NADH  (cytosol)
   Genes: WP_069380360.1

19. Prephenate dehydratase, EC 4.2.1.91
   H+ + Prephenate => CO2 + H2O + Phenylpyruvate  (cytosol)
   Genes: WP_069381584.1 or WP_069382237.1

Genes: WP_069378445.1, WP_069380305.1, WP_069377710.1, WP_069382317.1, WP_069377678.1, WP_069380360.1, WP_069381584.1, WP_069382237.1, WP_069377680.1, WP_069377677.1, WP_069381563.1, WP_069378446.1, WP_069379012.1, WP_069381085.1, WP_069381943.1, WP_069382521.1, WP_083252004.1, WP_083252118.1, WP_069380306.1, WP_069377679.1, WP_069378463.1, WP_069378801.1, WP_069380308.1, WP_069380307.1

Subsystem: Tyrosine, Tryptophan, and Phenylalanine Metabolism